Pathway: O-Antigen repeat unit biosynthesis - Solitalea canadensis
KEGG pathway scn00542
Organism: Solitalea canadensis (Prokaryotes > Bacteria > Bacteroidota > Solitalea)
Projected from a reference pathway through KEGG orthologs, so not all of it need apply to this organism.
Class: Metabolism > Glycan biosynthesis and metabolism

[Genes]
* Solca_4328: UDP-N-acetylmuramyl pentapeptide phosphotransferase/UDP-N-acetylglucosamine-1-phosphate transferase [K02851; EC 2.7.8.33, 2.7.8.35]
